# Glycerolipid metabolism - Agromyces intestinalis
KEGG pathway ail00561
Organism: Agromyces intestinalis (Prokaryotes > Bacteria > Actinomycetota > Agromyces)
The steps and any description are KEGG's general ones. This genome's genes are matched to them by orthology.
Only part of this genome's gene assignments is listed here.
Class: Metabolism > Lipid metabolism

## Reactions
  sn-Glycerol 3-phosphate => Glycerol. sn-Glycerol 3-phosphate + H2O <=> Glycerol + Orthophosphate (R00841, EC 3.1.3.21). Catalysed by glycerol-1-phosphatase: FLP10_01595.
  Glycerol => sn-Glycerol 3-phosphate. ATP + Glycerol <=> ADP + sn-Glycerol 3-phosphate (R00847, EC 2.7.1.30). Catalysed by glycerol kinase: glpK (FLP10_00270).
  Digalactosyl-diacylglycerol => 1,2-Diacyl-3-beta-D-galactosyl-sn-glycerol. Digalactosyl-diacylglycerol + H2O <=> 1,2-Diacyl-3-beta-D-galactosyl-sn-glycerol + D-Galactose (R04470, EC 3.2.1.22). Catalysed by alpha-galactosidase: FLP10_07975.
  Glycerone => Glycerone phosphate. Phosphoenolpyruvate + Glycerone <=> Pyruvate + Glycerone phosphate (R01012, EC 2.7.1.121). Catalysed by phosphoenolpyruvate---glycerone phosphotransferase subunit DhaK: dhaK (FLP10_00260), dhaK (FLP10_16335); phosphoenolpyruvate---glycerone phosphotransferase subunit DhaL: dhaL (FLP10_16330).
